Gut microbiome atlas model msp_0791: Valine, leucine and isoleucine biosynthesis
Organism: unclassified Oscillibacter (metagenomic species pangenome msp_0791)
8 reactions.
The model file names no subsystems; reactions are grouped by the subsystem or pathway that their identifiers have in BiGG, VMH, KEGG or MetaCyc, so a group may be only a fragment of its pathway.

1. rxn00735, EC 1.1.1.85
   NADH + CO2 + 2-Oxobutyrate <=> NAD + D-erythro-3-Methylmalate  (cytosol)

2. rxn02751
   H2O + Citraconate <=> D-erythro-3-Methylmalate  (cytosol)

3. 3-Carboxy-3-hydroxy-4-methylpentanoate 3-methyl-2-oxobutanoate-lyase (rxn00902), EC 2.3.3.13, 4.1.3.12
   H2O + Acetyl-CoA + 3-Methyl-2-oxobutanoate => CoA + H+ + 2-Isopropylmalate  (cytosol)

4. 2-Isopropylmalate hydro-lyase (rxn02789), EC 4.2.1.33
   2-Isopropylmalate <=> H2O + 2-Isopropylmaleate  (cytosol)

5. 3-Isopropylmalate hydro-lyase (rxn02811), EC 4.2.1.33
   3-Isopropylmalate <=> H2O + 2-Isopropylmaleate  (cytosol)

6. (R)-2-Methylmalate hydro-lyase (rxn02749), EC 4.2.1.35
   D-Citramalate <=> H2O + Citraconate  (cytosol)

7. 3-Isopropylmalate:NAD+ oxidoreductase (rxn03062), EC 1.1.1.85
   NAD + 3-Isopropylmalate <=> NADH + H+ + 2-isopropyl-3-oxosuccinate  (cytosol)

8. (R)-2,3-Dihydroxy-3-methylpentanoate hydro-lyase (rxn03437), EC 4.2.1.9
   2,3-Dihydroxy-3-methylvalerate => H2O + 3MOP  (cytosol)